Pathway: Monobactam biosynthesis - Cryptococcus gattii
KEGG pathway cgi00261
Organism: Cryptococcus gattii (Eukaryotes > Fungi > Basidiomycetes > Tremellomycetes)
Genes are placed on KEGG's reference pathway by orthology. The organism may not use every step.
Class: Metabolism > Biosynthesis of other secondary metabolites

Monobactams are beta-lactam antibiotics containing a monocyclic beta-lactam nucleus, which is structurally different from penicillin and cephalosporin core structures with another fused ring. This diagram shows biosynthesis of nocardicin A, a naturally occurring monobactam, via the pentapeptide formed by condensation of L-4-hydroxyphenylglycine (L-pHPG), L-arginine and L-serine. Other naturally occurring monobactams are also shown but the biosynthetic pathway is not yet fully characterized. Sulfazecin and other 3-aminomonobactamic acid derivatives are derived from serine or threonine, and tabtoxinine-beta-lactam is a phytotoxin. Aztreonam, a synthetic monobactam originally isolated as SQ 26,180 from Chromobacterium violaceum, is the first clinically used monobactam.

[Reactions]
* L-Aspartate => 4-Phospho-L-aspartate. ATP + L-Aspartate <=> ADP + 4-Phospho-L-aspartate (R00480, EC 2.7.2.4). Catalysed by aspartate kinase: CGB_H3050C.
* Sulfate => Adenylyl sulfate. ATP + Sulfate <=> Diphosphate + Adenylyl sulfate (R00529, EC 2.7.7.4). Catalysed by sulfate adenylyltransferase: CGB_H4470C.
* Pyruvate + L-Aspartate 4-semialdehyde => (2S,4S)-4-Hydroxy-2,3,4,5-tetrahydrodipicolinate. L-Aspartate 4-semialdehyde + Pyruvate <=> (2S,4S)-4-Hydroxy-2,3,4,5-tetrahydrodipicolinate + H2O (R10147, EC 4.3.3.7). Catalysed by 4-hydroxy-tetrahydrodipicolinate synthase: CGB_I3500W.

[Other genes on the map]
* CGB_B3040C: aspartate-semialdehyde dehydrogenase [K00133; EC 1.2.1.11]

[Compounds on the reference map, across all species]
S-Adenosyl-L-methionine; Pyruvate; L-Aspartate; Sulfate; L-Arginine; L-Serine; L-Tyrosine; L-Threonine; Adenylyl sulfate; L-Aspartate 4-semialdehyde; Isonocardicin A; 3-(4-Hydroxyphenyl)pyruvate; Nocardicin E; Nocardicin A; 4-Phospho-L-aspartate; (S)-4-Hydroxymandelate; 4-Hydroxyphenylglyoxylate; 2,3,4,5-Tetrahydrodipicolinate; N-Acetyl-L-2-amino-6-oxopimelate; L-4-Hydroxyphenylglycine; SQ 26180; Nocardicin C; Isonocardicin C; Nocardicin G; (2S,4S)-4-Hydroxy-2,3,4,5-tetrahydrodipicolinate; C20911; C20912; C20913; C20914; C20915; C20916; Tabtoxin; Tabtoxinine-beta-lactam; Isotabtoxin; Tabtoxinine-delta-lactam; N1-Acetyl-tabtoxinine-beta-lactam; Sulfazecin; MM 42842; 3alpha-Hydroxy-3-aminoacylmonobactamic acid

[Related pathways]
* Alanine, aspartate and glutamate metabolism; Glycine, serine and threonine metabolism; Lysine biosynthesis; Phenylalanine, tyrosine and tryptophan biosynthesis
